Molybdopterin biosynthesis in Delphinapterus leucas

Class: Cofactor biosynthesis. Proteins placed by automatic annotation (unreviewed entries).

Member: molybdopterin synthase (EC 2.8.1.12). Genes: MOCS2 (A0A2Y9Q2S8)
  2 [molybdopterin-synthase sulfur-carrier protein]-C-terminal-Gly-aminoethanethioate + cyclic pyranopterin phosphate + H2O = molybdopterin + 2 [molybdopterin-synthase sulfur-carrier protein]-C-terminal Gly-Gly + 2 H(+) [RHEA:26333]
Member: molybdopterin molybdotransferase (EC 2.10.1.1); molybdopterin adenylyltransferase (EC 2.7.7.75). Genes: GPHN (A0A2Y9MUE5)
  adenylyl-molybdopterin + molybdate = Mo-molybdopterin + AMP + H(+) [RHEA:35047]
  molybdopterin + ATP + H(+) = adenylyl-molybdopterin + diphosphate [RHEA:31331]
Member: molybdopterin-synthase adenylyltransferase (EC 2.7.7.80); molybdopterin synthase sulfurtransferase (EC 2.8.1.11). Genes: MOCS3 (A0A2Y9Q2S4)
  [molybdopterin-synthase sulfur-carrier protein]-C-terminal Gly-Gly + ATP + H(+) = [molybdopterin-synthase sulfur-carrier protein]-C-terminal Gly-Gly-AMP + diphosphate [RHEA:43616]
  [molybdopterin-synthase sulfur-carrier protein]-C-terminal Gly-Gly-AMP + S-sulfanyl-L-cysteinyl-[cysteine desulfurase] + AH2 = [molybdopterin-synthase sulfur-carrier protein]-C-terminal-Gly-aminoethanethioate + L-cysteinyl-[cysteine desulfurase] + A + AMP + 2 H(+) [RHEA:48612]
Member: cyclic pyranopterin monophosphate synthase (EC 4.6.1.17); GTP 3',8-cyclase (EC 4.1.99.22). Genes: MOCS1 (A0A2Y9NQY1)
  (8S)-3',8-cyclo-7,8-dihydroguanosine 5'-triphosphate = cyclic pyranopterin phosphate + diphosphate [RHEA:49580]
  GTP + AH2 + S-adenosyl-L-methionine = (8S)-3',8-cyclo-7,8-dihydroguanosine 5'-triphosphate + 5'-deoxyadenosine + L-methionine + A + H(+) [RHEA:49576]
Other members. Genes: LOC111167063 (A0A2Y9MCQ7)
